# Nucleotide metabolism > purines > ribonucleotide (RN) anabolism > N-succinyl 5-aminoimidazole-4-carboxamide RN synthase

Organism: Olea europaea
Source: MapMan bin assignment (PLAZA 5.0)

Genes assigned to this bin (1):
- Oeu025262.1

Identifier: 6.1.1.7
Parent bin: Nucleotide metabolism > purines > ribonucleotide (RN) anabolism
